One subsystem of AGORA2 Lactobacillus ultunensis DSM 16047, a genome-scale metabolic model of Lactobacillus ultunensis DSM 16047, version 2.01: 5 reactions and 5 genes.
Reactions are grouped by the subsystem they have in other AGORA2 strains.

1. Hydroxymethylglutaryl CoA synthase, EC 2.3.3.10
   CoA + H+ + Hydroxymethylglutaryl-CoA <=> Acetoacetyl-CoA + Acetyl-CoA + H2O  (cytoplasm)
   Genes: 525365.3.peg.683

2. Mevalonate Kinase (ATP) Cytosol
   ATP + (R)-mevalonate => (R)-5-phosphonatomevalonate(3-) + ADP + H+  (cytoplasm)
   Genes: 525365.3.peg.1222

3. Phosphomevalonate Kinase, Cytosol
   (R)-5-phosphonatomevalonate(3-) + ATP => (R)-5-Diphosphomevalonate + ADP  (cytoplasm)
   Genes: 525365.3.peg.1224

4. Diphosphomevalonate Decarboxylase, Cytosol
   (R)-5-Diphosphomevalonate + ATP => ADP + CO2 + Isopentenyl diphosphate + phosphate  (cytoplasm)
   Genes: 525365.3.peg.1223

5. Isopentenyl-Diphosphate D-Isomerase, EC 5.3.3.2
   Isopentenyl diphosphate <=> Dimethylallyl diphosphate  (cytoplasm)
   Genes: 525365.3.peg.1225

Genes: 525365.3.peg.1223, 525365.3.peg.683, 525365.3.peg.1225, 525365.3.peg.1222, 525365.3.peg.1224

Subsystem: Squalene and cholesterol synthesis